Organism: Saccharopolyspora hirsuta. Proteins placed by automatic annotation (unreviewed entries).

Sub-pathway: (S)-3-hydroxy-3-methylglutaryl-CoA from (R)-mevalonate
Step 1 of 1: hydroxymethylglutaryl-CoA reductase (EC 1.1.1.88). Genes: F1721_28415 (A0A5M7BG99)
  (R)-mevalonate + 2 NAD(+) + CoA = (3S)-3-hydroxy-3-methylglutaryl-CoA + 2 NADH + 2 H(+) [RHEA:14833]

Pathway: (R)-mevalonate degradation (metabolic intermediate metabolism) in Saccharopolyspora hirsuta.
